Camk2a
Organism: Rattus norvegicus (translated from human by orthology)
Identifier: P11275
Protein name: Calcium/calmodulin-dependent protein kinase type II subunit alpha

Regulation collected from pathway and interaction resources:
- Phosphorylation at Thr253 by Camk2a [PhosphoSite]; Camk2b [PhosphoSite]
- Phosphorylation at Ser279 by Camk2a [PhosphoSite]
- Dephosphorylation at Thr286 by Ppm1f [SIGNOR; PMID 15140879]
- Phosphorylation at Thr286 by Camk2a [HPRD, KEA, PhosphoSite, SIGNOR, phosphoELM; PMID 10087064, 16126727, 16172120, 9452388, 1849884]; Camk2a [PhosphoSite, SIGNOR; PMID 1849884]; Ppm1f [Reactome, SIGNOR; PMID 15140879]; Prkca [KEA; PMID 10087064]; Camk2b [PhosphoSite]; Prkca [PhosphoSite]
- Phosphorylation at Thr305 by Camk2a [HPRD, KEA, PhosphoSite, SIGNOR; PMID 12408851, 1324926]; Camk2a [PhosphoSite, SIGNOR; PMID 1324926]
- Phosphorylation at Thr306 by Camk2a [KEA, PhosphoSite, SIGNOR; PMID 12408851, 1324926]; Camk2a [PhosphoSite, SIGNOR; PMID 1324926]
- Phosphorylation at Ser314 by Camk2a [SIGNOR; PMID 1324926]; Camk2a [PhosphoSite, SIGNOR; PMID 1324926]; Camk2b [PhosphoSite]